MapMan bin: Carbohydrate metabolism > plastidial glycolysis > pyruvate kinase
Species: Medicago truncatula
Database: MapMan bin assignment (PLAZA 5.0)
Identifier: 3.12.8
Parent bin: Carbohydrate metabolism > plastidial glycolysis

Genes assigned to this bin (5):
Medtr6g034195 Medtr1g105965 Medtr1g076540 Medtr1g099360 Medtr5g014140
